# Lysine degradation - Limibacterium fermenti
KEGG pathway lfg00310
Organism: Limibacterium fermenti (Prokaryotes > Bacteria > Bacteroidota > Limibacterium)
The steps and any description are KEGG's general ones. This genome's genes are matched to them by orthology.
Only part of this genome's gene assignments is listed here.
Class: Metabolism > Amino acid metabolism

## Reactions
Enzyme N6-(dihydrolipoyl)lysine => Enzyme N6-(lipoyl)lysine. Enzyme N6-(dihydrolipoyl)lysine + NAD+ <=> Enzyme N6-(lipoyl)lysine + NADH + H+ (R07618, EC 1.8.1.4). Catalysed by dihydrolipoyl dehydrogenase: lpdA (ABNK31_03840), lpdA (ABNK31_06075).
